A KEGG organism pathway
Organism: Lactobacillus kullabergensis (Prokaryotes > Bacteria > Bacilli > Lactobacillus)
Genes are placed on KEGG's reference pathway by orthology. The organism may not use every step.
Only part of this genome's gene assignments is listed here.

## Genes
  pfkA (DKL58_04470): 6-phosphofructokinase [K00850; EC 2.7.1.11]
  DKL58_05405: phosphopyruvate hydratase [K01689; EC 4.2.1.11]
  groL (DKL58_06520): chaperonin GroEL [K04077; EC 5.6.1.7]
  DKL58_07245: ATP-dependent RNA helicase [K05592; EC 5.6.2.7]
  rnr (DKL58_02435): ribonuclease R [K12573; EC 3.1.13.1]
  rny (DKL58_03190): ribonucrease Y [K18682; EC 3.1.-.-]

Name of this pathway: RNA degradation - Lactobacillus kullabergensis
KEGG pathway lkl03018
Class: Genetic Information Processing > Folding, sorting and degradation
